EMBL GEMs Thaumasiovibrio occultus C4II189: genome-scale metabolic model of Thaumasiovibrio occultus C4II189
Built automatically with CarveMe from the RefSeq genome (Machado et al. 2018, PMID 30192979).

The model has 1963 reactions, 1348 metabolites and 930 genes. Metabolites by compartment: cytosol 838, periplasm 279, extracellular space 231.
The model file names no subsystems; reactions are grouped by the subsystem or pathway that their identifiers have in BiGG, VMH, KEGG or MetaCyc, so a group may be only a fragment of its pathway.

Subsystems (reactions, genes):
- Exchange and demand reactions: 229, 0
- Transport, Outer Membrane Porin: 178, 8
- Cofactor and Prosthetic Group Biosynthesis: 165, 163
- Transport, Inner Membrane: 149, 90
- Glycerophospholipid metabolism: 147, 24
- Nucleotide Salvage Pathway: 121, 72
- Cell Envelope Biosynthesis: 109, 42
- Alternate Carbon Metabolism: 81, 66
- Transport: 71, 78
- Membrane Lipid Metabolism: 58, 33
- Inorganic Ion Transport and Metabolism: 43, 46
- Transport, extracellular: 38, 27
- Lipopolysaccharide Biosynthesis / Recycling: 36, 33
- Transport, Outer Membrane: 33, 19
- Arginine and proline metabolism: 32, 28
- Oxidative Phosphorylation: 32, 44
- Murein Recycling: 27, 27
- Purine and Pyrimidine Biosynthesis: 24, 26
- Glycolysis / Gluconeogenesis: 23, 27
- Tyrosine, Tryptophan, and Phenylalanine Metabolism: 19, 20
- Valine, leucine, and isoleucine metabolism: 16, 14
- Methionine Metabolism: 16, 15
- Reactions with no subsystem: 15, 14
- PHAs Metabolism: 14, 1
- Threonine and Lysine Metabolism: 13, 19
- Folate Metabolism: 13, 9
- Pentose phosphate pathway: 13, 12
- Citric Acid Cycle: 12, 19
- Cysteine Metabolism: 12, 24
- Pyruvate metabolism: 11, 14
- Murein Biosynthesis: 11, 9
- Histidine metabolism: 10, 9
- Glycine and Serine Metabolism: 10, 13
- Alanine and Aspartate Metabolism: 9, 10
- 4 hydroxyphenylacetate catabolism: 8, 2
- Glutamate metabolism: 8, 10
- Anaplerotic Reactions: 7, 10
- Aromatic Compounds Degradation, B Ketoadipate pathway: 6, 2
- Lysine metabolism: 6, 3
- Carbohydrates and related molecules: 6, 3
- Tyrosine metabolism: 5, 3
- Lipids: 5, 3
- Methylglyoxal Metabolism: 5, 8
- Fatty Acid Metabolism: 5, 4
- Nitrogen metabolism: 5, 3
- Vitamins and Cofactor Biosynthesis: 4, 2
- Amino Acid Metabolism: 4, 4
- Sulfur metabolism: 4, 4
- NAD Metabolism: 4, 3
- Glycolysis: 3, 2
- Glycerolipid metabolism: 3, 5
- Amino acids and related molecules: 3, 1
- Starch and sucrose metabolism: 3, 2
- Nucleotides: 3, 3
- Glyoxylate and dicarboxylate metabolism: 3, 3
- Glycine, serine, alanine, and threonine metabolism: 3, 3
- Glyoxylate Metabolism: 3, 2
- Fatty acid synthesis: 3, 2
- Mannan Metabolism: 3, 1
- Aromatic Acid Breakdown: 2, 1
- Fatty Acid Degradation: 2, 2
- Alternate Carbon and Nitrogen source, Amines and Polyamines Metabolism: 2, 1
- Aromatic Compound degradation: 2, 0
- Pyrimidine metabolism: 2, 1
- Riboflavin metabolism: 2, 2
- Phosphate and sulfur: 2, 1
- Putative Transporters: 2, 1
- Biomass and maintenance functions: 2, 4
- Gluconeogenesis: 2, 0
- Respiration: 2, 2
- 1 2 Propanediol Catabolism: 1, 0
- Benzoate degradation: 1, 1
- Urea cycle and metabolism of amino groups: 1, 2
- Thiamine metabolism: 1, 0
- IMP Biosynthesis: 1, 2
- ATP-driven transport: 1, 4
- Urea cycle/amino group metabolism: 1, 1
- Cellulose Metabolism: 1, 1
- Other Amino Acid Metabolism: 1, 1
- Folate biosynthesis: 1, 1
- Tetrahydrobiopterin: 1, 1
- Fatty acid activation: 1, 1
- Iron uptake and metabolism: 1, 3
- Membrane bioenergetics: 1, 1
- Photosynthesis: 1, 0
- Glycine, serine and threonine metabolism: 1, 1
- One carbon pool by folate: 1, 0
- Calvin cycle/Pentose phosphate pathway: 1, 1
- Butanoate metabolism: 1, 1
- Central Metabolism: 1, 1
- Fatty acid elongation: 1, 2
- Fructose and mannose metabolism: 1, 1
- Nucleotide Metabolism: 1, 1
- Polyprenyl Metabolism: 1, 1
- Inositol phosphate metabolism: 1, 0
- Other: 1, 0
- Nitrite metabolism: 1, 1
- TCA cycle: 1, 1
- Homogentisate Pathway: 1, 1
- Redox Metabolism: 1, 1
- Vitamin B6 metabolism: 1, 1
- Alternate Carbon source: 1, 0
- SUCC transport: 1, 1
- FUM transport: 1, 2
- Lipopolysaccharide biosynthesis: 1, 0
- Cofactor and Prosthetic Group Metabolism: 1, 3
- Nucleotide interconversion: 1, 0
- Aminosugar metabolism: 1, 1
- Aromatic Compounds Degradation, Toluene Pathway: 1, 0

Biomass reaction Biomass reaction: 0.000215957 10-Formyltetrahydrofolate + 0.497466 L-Alanine + 0.000215957 S-Adenosyl-L-methionine + 0.286451 L-Arginine + 0.233442 L-Asparagine + 0.233442 L-Aspartate + 52.4155 ATP + 0.00504062 Calcium + 0.00504062 Chloride + 0.000557809 Coenzyme A + 9.68419e-05 Co2+ + 0.129292 CTP + 0.000686609 Cu2+ + 0.0886878 L-Cysteine + 0.0253397 DATP + 0.0261638 DCTP + 0.0261638 DGTP + 0.0253397 DTTP + 0.000215957 Flavin adenine dinucleotide oxidized + 0.00650293 Fe2+ + 0.00756142 Fe3+ + 0.254849 L-Glutamine + 0.254849 L-Glutamate + 0.59329 Glycine + 0.208303 GTP + 47.0666 H2O + 0.0917461 L-Histidine + 0.281354 L-Isoleucine + 0.189029 Potassium + 0.436303 L-Leucine + 0.332324 L-Lysine + 0.148832 L-Methionine + 0.00840103 Magnesium + 0.000215957 5,10-Methylenetetrahydrofolate + 0.000669178 Mn2+ + 9.68419e-05 Menaquinol 8 + 0.00177318 Nicotinamide adenine dinucleotide + 0.000432883 Nicotinamide adenine dinucleotide phosphate + 0.179414 L-Phenylalanine + 0.214074 L-Proline + 0.000215957 Pyridoxal 5'-phosphate + 0.000215957 Riboflavin + 0.208977 L-Serine + 0.004201 Sulfate + 0.000215957 5,6,7,8-Tetrahydrofolate + 0.000215957 Thiamine diphosphate + 0.245675 L-Threonine + 0.0550478 L-Tryptophan + 0.133541 L-Tyrosine + 0.0968419 Undecaprenyl-diphospho-N-acetylmuramoyl-(N-acetylglucosamine)-L-ala-D-glu-meso-2,6-diaminopimeloyl-D-ala-D-ala + 0.139553 UTP + 0.409798 L-Valine + 0.000330231 Zinc => 52.2462 ADP + 52.2462 H+ + 52.242 Phosphate + 0.749462 Diphosphate